One subsystem of Gut microbiome atlas model msp_0514, a genome-scale metabolic model of unclassified Lachnospiraceae (metagenomic species pangenome msp_0514): 10 reactions.
The model file names no subsystems; reactions are grouped by the subsystem or pathway that their identifiers have in BiGG, VMH, KEGG or MetaCyc, so a group may be only a fragment of its pathway.

reaction | equation | compartment | EC | gene rule | PMID
Oxalosuccinate:NADP+ oxidoreductase (decarboxylating) | H+ + Oxalosuccinate => CO2 + 2-Oxoglutarate | cytosol | 1.1.1.42 | - | -
2-Oxoglutarate:Thiamin diphosphate 2-oxidoreductase(decarboxylating | 2-Oxoglutarate + TPP + H+ => CO2 + 3-Carboxy-1-hydroxypropyl-ThPP | cytosol | 1.2.4.2 | - | -
3-Carboxy-1-hydroxypropyl-ThPP:lipoamde | Lipoamide + 3-Carboxy-1-hydroxypropyl-ThPP => TPP + S-Succinyldihydrolipoamide | cytosol | 1.2.4.2 | - | -
Pyruvate:carbon-dioxide ligase (ADP-forming) | ATP + Pyruvate + H2CO3 <=> ADP + Phosphate + Oxaloacetate + H+ | cytosol | 6.4.1.1 | - | -
Citrate oxaloacetate-lyase ((pro-3S)-CH2COO- -> acetyl-CoA) | H2O + Acetyl-CoA + Oxaloacetate => CoA + H+ + Citrate | cytosol | 2.3.3.1, 2.3.3.3, 4.1.3.7 | - | -
citrate hydro-lyase | Citrate <=> H2O + cis-Aconitate | cytosol | 4.2.1.3, 4.2.1.4 | - | -
isocitrate hydro-lyase | Isocitrate <=> H2O + cis-Aconitate | cytosol | 4.2.1.3 | - | -
(S)-Malate hydro-lyase | L-Malate <=> H2O + Fumarate | cytosol | 4.2.1.2 | - | -
Succinate:ubiquinone oxidoreductase | Succinate + Q <=> Fumarate + QH2 | cytosol | 1.3.5.1 | - | -
Isocitrate:NADP+ oxidoreductase (decarboxylating) | NADPH + H+ + Oxalosuccinate => NADP + Isocitrate | cytosol | 1.1.1.42 | - | -

Subsystem: Citrate cycle (TCA cycle)